Notch signaling pathway - Centruroides sculpturatus (bark scorpion)
KEGG pathway cscu04330
Organism: Centruroides sculpturatus (bark scorpion) (Eukaryotes > Animals > other Arthropods > Chelicerates)
The steps and any description are KEGG's general ones. This genome's genes are matched to them by orthology.
Class: Environmental Information Processing > Signal transduction

Interactions and regulation (reference wiring, genes placed by orthology)
- Key: -> activation, -| inhibition, => induced expression, =| repressed expression, --- binding, -+- dissociation, ..> indirect effect, -/- lost interaction, ... state change.
- 111617733 [FNG]/111619390 [FNG] -> N/111618495 [NOTCH1] (inhibition)
- N/111618495 [NOTCH1] -> 111629252 [DTX]
- N/111618495 [NOTCH1] is linked to Su(H) via Notch intracellular domain
- Su(H) => 111641260 [HES1]; 111619030 [HEY]/111630787 [HEY]; 111626350 [NRARP]/111628601 [NRARP]
- Su(H) --- Bx42
- 111615189 [DLL]/111636778 [DLL] -> N/111618495 [NOTCH1]
- Ser -> N/111618495 [NOTCH1] (inhibition)
- Tace -> N/111618495 [NOTCH1]
- 111621395 [NUMBL]/111639781 [NUMBL] -| N/111618495 [NOTCH1]
- the complex of aph-1 + Psn + pen-2 + Nct -> N/111618495 [NOTCH1]
- Gcn5/111632129 [EP300]/111638244 [EP300] -> Su(H)
- dsh -| N/111618495 [NOTCH1]
- spen -| Su(H)
- the complex of HDAC1 + 111616791 [CTBP]/111634020 [CTBP] -| Su(H)
- 111641260 [HES1] -| Su(H)
- the complex of HDAC1 + 111627877 [GRO]/111627879 [GRO] -| Su(H)
- the complex of HDAC1 + 111626628 [CIR] -| Su(H)
- 111626350 [NRARP]/111628601 [NRARP] -| Su(H)
- 111617891 [ATXN1]/111625472 [ATXN1] -| Su(H)

Genes
- 111615189: neurogenic locus protein delta-like [K06051]
- 111636778: neurogenic locus protein delta-like isoform X1 [K06051]
- Ser (111629202): protein jagged-1-like [K06052]
- 111617733: fringe glycosyltransferase-like [K05948; EC 2.4.1.222]
- 111619390: fringe glycosyltransferase-like isoform X1 [K05948; EC 2.4.1.222]
- 111618495: neurogenic locus Notch protein-like [K02599]
- N (111626353): neurogenic locus Notch protein-like [K02599]
- Su(H) (111618859): recombining binding protein suppressor of hairless-like isoform X1 [K06053]
- 111641260: transcription factor HES-4-like [K06054]
- 111619030: hairy/enhancer-of-split related with YRPW motif protein-like [K09091]
- 111630787: hairy/enhancer-of-split related with YRPW motif protein-like [K09091]
- 111626350: notch-regulated ankyrin repeat-containing protein-like [K26480]
- 111628601: notch-regulated ankyrin repeat-containing protein B-like [K26480]
- dsh (111612719): segment polarity protein dishevelled homolog DVL-3-like isoform X1 [K02353]
- 111621395: protein numb-like [K06057]
- 111639781: protein numb-like [K06057]
- 111629252: E3 ubiquitin-protein ligase DTX4-like [K06058; EC 2.3.2.27]
- Tace (111618821): ADAM 17-like protease isoform X1 [K06059; EC 3.4.24.86]
- Psn (111639071): presenilin-2-like [K04505; EC 3.4.23.-]
- pen-2 (111639445): gamma-secretase subunit PEN-2-like [K06170]
- Nct (111612661): nicastrin-like [K06171]
- aph-1 (111642454): gamma-secretase subunit Aph-1-like [K06172]
- 111632129: CREB-binding protein-like [K04498; EC 2.3.1.48]
- 111638244: histone acetyltransferase p300-like [K04498; EC 2.3.1.48]
- Gcn5 (111619142): histone acetyltransferase KAT2B-like [K06062; EC 2.3.1.48]
- Bx42 (111636397): SNW domain-containing protein 1-like [K06063]
- 111616791: C-terminal-binding protein-like isoform X1 [K04496; EC 1.1.1.428]
- 111634020: C-terminal-binding protein-like [K04496; EC 1.1.1.428]
- 111627877: transducin-like enhancer protein 4 isoform X1 [K04497]
- 111627879: transducin-like enhancer protein 4 isoform X1 [K04497]
- 111626628: corepressor interacting with RBPJ 1-like [K06066]
- spen (111625748): protein split ends-like [K25100]
- HDAC1 (111633693): histone deacetylase 1-like [K06067; EC 3.5.1.98]
- 111617891: uncharacterized protein LOC111617891 isoform X1 [K23616]
- 111625472: ataxin-1-like isoform X1 [K23616]
